1-deoxy-D-xylulose 5-phosphate biosynthesis in Desulforamulus ferrireducens

Class: Metabolic intermediate biosynthesis. Proteins placed by automatic annotation (unreviewed entries).

Sub-pathway: 1-deoxy-D-xylulose 5-phosphate from D-glyceraldehyde 3-phosphate and pyruvate
Step 1 of 1: 1-deoxy-D-xylulose-5-phosphate synthase (EC 2.2.1.7). Genes: dxs (B0537_05080, A0A1S6IUS8)
  D-glyceraldehyde 3-phosphate + pyruvate + H(+) = 1-deoxy-D-xylulose 5-phosphate + CO2 [RHEA:12605]
